Glycosaminoglycan biosynthesis - chondroitin sulfate / dermatan sulfate - Caenorhabditis elegans (nematode)
KEGG pathway cel00532
Organism: Caenorhabditis elegans (nematode) (Eukaryotes > Animals > other Ecdysozoa > Nematodes)
Genes are placed on KEGG's reference pathway by orthology. The organism may not use every step.
Class: Metabolism > Glycan biosynthesis and metabolism

Glycosaminoglycans (GAGs) are linear polysaccharide chains consisting of repeating disaccharide units and form proteglycans by covalently attaching to their core proteins. Chondroitin sulfate (CS) is a glycosaminoglycan with the disaccharide unit of beta-D-galactosamine (GalNAc) and beta-D-glucuronic acid (GlcA), and often modified with ester-linked sulfate at certain positions. Dermatan sulfate (DS) is a modified form of CS, in which a portion of D-glucuronate residues is epimerized to L-iduronates (IdoA). CS and DS are linked to serine residues in core proteins via a linkage tetrasaccharide formed by the transfer of xylose and three more residues. The assembly process of CS is initiated by transferring GalNAc residue to the linkage tetrasaccharide. The polymerization is catalyzed by bifunctional enzymes (chondroitin synthases) possessing both beta 1,3 glucuronosyltransferase and beta 1,4 N-acetylgalactosaminyltransferase activities. Chondroitin polymerization also requires the action of the chondroitin polymerizing factor. There are various O-sulfation patterns in CS and DS, where 4-O sulfation and 6-O sulfation of GalNAc and 2-O-sulfation of the uronic acids (GlcA / IdoA) are mainly found.

## Glycosaminoglycan biosynthesis, linkage tetrasaccharide (module M00057, complete in this genome)
Step 1: [Protein]-L-serine => (Xyl)1 (Ser)1. UDP-D-xylose + [Protein]-L-serine <=> UDP + G00154 (R05925, EC 2.4.2.26). Catalysed by protein xylosyltransferase: sqv-6 (CELE_Y50D4C.4).
Step 2: (Xyl)1 (Ser)1 => (Gal)1 (Xyl)1 (Ser)1. UDP-D-galactose + G00154 <=> UDP + G00155 (R05926, EC 2.4.1.133). Catalysed by xylosylprotein 4-beta-galactosyltransferase: sqv-3 (CELE_R10E11.4).
Step 3: (Gal)1 (Xyl)1 (Ser)1 => (Gal)2 (Xyl)1 (Ser)1. UDP-D-galactose + G00155 <=> UDP + G00156 (R05927, EC 2.4.1.134). Catalysed by galactosylxylosylprotein 3-beta-galactosyltransferase: sqv-2 (CELE_Y110A2AL.14).
Step 4: (Gal)2 (Xyl)1 (Ser)1 => (Gal)2 (GlcA)1 (Xyl)1 (Ser)1. UDP-D-glucuronate + G00156 <=> UDP + G00157 (R05928, EC 2.4.1.135). Catalysed by galactosylgalactosylxylosylprotein 3-beta-glucuronosyltransferase 3: sqv-8 (CELE_ZK1307.5).

## Glycosaminoglycan biosynthesis, chondroitin sulfate backbone (module M00058, partly present)
Step 1: (Gal)2 (GlcA)1 (Xyl)1 (Ser)1 => (Gal)2 (GalNAc)1 (GlcA)1 (Xyl)1 (Ser)1. Reaction R05929. No gene is listed for this step.
Step 2: (Gal)2 (GalNAc)1 (GlcA)1 (Xyl)1 (Ser)1 => (Gal)2 (GalNAc)1 (GlcA)2 (Xyl)1 (Ser)1. UDP-D-glucuronate + G00158 <=> UDP + G00159 (R05931, EC 2.4.1.226). Catalysed by chondroitin polymerizing factor: mig-22 (CELE_PAR2.4); chondroitin sulfate synthase: sqv-5 (CELE_T24D1.1).
Step 3: (Gal)2 (GalNAc)1 (GlcA)2 (Xyl)1 (Ser)1 => (Gal)2 (GalNAc)2 (GlcA)2 (Xyl)1 (Ser)1. UDP-N-acetyl-D-galactosamine + G00159 <=> UDP + G00160 (R05932, EC 2.4.1.175). Catalysed by chondroitin polymerizing factor: mig-22; chondroitin sulfate synthase: sqv-5.

## Modules complete in this genome
- Glycosaminoglycan biosynthesis, linkage tetrasaccharide (M00057)
